Organism: Aquimarina brevivitae. Proteins placed by automatic annotation (unreviewed entries).

Member: glutathione gamma-glutamate hydrolase (EC 3.4.19.13); gamma-glutamyltransferase (EC 2.3.2.2). Genes: EV197_3318 (A0A4Q7NU07)
  glutathione + H2O = L-cysteinylglycine + L-glutamate [RHEA:28807]
  an N-terminal (5-L-glutamyl)-[peptide] + an alpha-amino acid = 5-L-glutamyl amino acid + an N-terminal L-alpha-aminoacyl-[peptide] [RHEA:23904]
  an S-substituted glutathione + H2O = an S-substituted L-cysteinylglycine + L-glutamate [RHEA:59468]

Pathway: glutathione metabolism (sulfur metabolism) in Aquimarina brevivitae.
